One subsystem of EMBL GEMs Paracoccus contaminans RKI 16 01929T LMG 29738T CCM 8701T CIP 111112T, a genome-scale metabolic model of Paracoccus contaminans RKI 16 01929T LMG 29738T CCM 8701T CIP 111112T: 3 reactions and 2 genes.
The model file names no subsystems; reactions are grouped by the subsystem or pathway that their identifiers have in BiGG, VMH, KEGG or MetaCyc, so a group may be only a fragment of its pathway.

1. Ribitol transport in via proton symporter
   H+ [extracellular space] + Ribitol [extracellular space] -> H+ [cytosol] + Ribitol [cytosol]

2. Ribitol dehydrogenase, EC 1.1.1.56
   NAD+ + Ribitol <-> H+ + NADH + D-Ribulose  (cytosol)
   Genes: WP_085376789.1

3. RBK Dr, EC 2.7.1.16, 2.7.1.47
   ATP + D-Ribulose -> ADP + H+ + D-Ribulose 5-phosphate  (cytosol)
   Genes: WP_085376790.1

Genes: WP_085376790.1, WP_085376789.1

Subsystem: Pentose and glucuronate interconversions